Carbohydrate-active enzymes of one genome, by CAZy family (locus or protein name [GenBank protein]).
Glycoside Hydrolases (GH) in 21 proteins; GlycosylTransferases (GT) in 25 proteins; Carbohydrate Esterases (CE) in 1 proteins; Carbohydrate-Binding Modules (CBM) in 5 proteins

GH1 (2): JGY90_02760 [UBV35235.1]; JGY90_00455 (AscB) [UBV36011.1]
GH2 (2): JGY90_00570 [UBV34825.1]; JGY90_02360 (UidA) [UBV35159.1]
GH3 (1): JGY90_02365 [UBV35160.1]
GH4 (1): JGY90_13285 [UBV34623.1]
GH13 (2): JGY90_12715 (TreC) [UBV34517.1]; JGY90_07110 [UBV33484.1]
GH25 (1): JGY90_13245 [UBV34615.1]
GH32 (1): JGY90_04545 [UBV35562.1]
GH73 (4): JGY90_14070 [UBV36122.1]; JGY90_05830 [UBV35772.1]; JGY90_03330 [UBV35341.1]; JGY90_09435 [UBV33928.1]
GH120 (1): JGY90_00130 [UBV34746.1]
GH170 (1): JGY90_03290 [UBV35333.1]
GHnc (5): JGY90_01865 [UBV35064.1]; JGY90_02690 [UBV35222.1]; JGY90_00740 [UBV34853.1]; JGY90_04280 [UBV35516.1]; JGY90_00735 [UBV34852.1]
GT1 (1): JGY90_00090 [UBV34741.1]
GT2 (8): JGY90_13715 [UBV34703.1]; JGY90_13725 [UBV34705.1]; JGY90_00410 [UBV34795.1]; JGY90_02070 [UBV35104.1]; JGY90_11360 [UBV34298.1]; JGY90_01280 [UBV34954.1]; JGY90_08930 [UBV33830.1]; JGY90_11040 [UBV34236.1]
GT4 (5): JGY90_13955 (GtfA) [UBV36159.1]; JGY90_03015 [UBV35285.1]; JGY90_10055 [UBV34047.1]; JGY90_07310 (BshA) [UBV33522.1]; JGY90_07805 [UBV33615.1]
GT8 (1): JGY90_13950 (GtfB) [UBV36158.1]
GT26 (1): JGY90_11380 [UBV34302.1]
GT28 (2): JGY90_07485 [UBV33556.1]; JGY90_09570 [UBV33952.1]
GT51 (3): JGY90_04910 (SgtB) [UBV35632.1]; JGY90_06030 [UBV35810.1]; JGY90_07350 [UBV33530.1]
GT119 (4): JGY90_04335 [UBV35525.1]; JGY90_09120 [UBV33866.1]; JGY90_05200 [UBV35659.1]; JGY90_13510 [UBV34666.1]
CE9 (1): JGY90_11055 (NagA) [UBV34239.1]
CBM50 (1): JGY90_07210 (EbpS) [UBV33502.1]
CBM50+CBM50 (2): JGY90_11255 [UBV34278.1]; JGY90_10785 [UBV34188.1]
CBM50+CBM50+CBM50 (2): JGY90_13200 [UBV34606.1]; JGY90_12770 [UBV34527.1]

Name of this entry: Staphylococcus xylosus TMW 2.1324.